Chromatin organisation > organelle machinery
Glycine max, MapMan bin assignment (MapMan store resource 533)

Identifier: 12.7
Parent bin: Chromatin organisation
Child terms with annotated genes: Chromatin organisation > organelle machinery > SWI-B chromatin-remodeling complexes (4); Chromatin organisation > organelle machinery > plastid nucleoid-associated activities (3); Chromatin organisation > organelle machinery > DNA homeostasis (5)

Chromatin organisation > organelle machinery > SWI-B chromatin-remodeling complexes (4):
LOC100306198, LOC100499975, LOC100779127, LOC100795307

Chromatin organisation > organelle machinery > plastid nucleoid-associated activities (3):
LOC100791460, LOC100789105, LOC100778620

Chromatin organisation > organelle machinery > DNA homeostasis (5):
glyma.05g086200, glyma.19g105200, LOC100799702, LOC100807138, LOC100807346
